Organism: Digitaria exilis
Source: MapMan bin assignment (PLAZA 5.0)

Genes assigned to this bin (1):
- LSM8

MapMan bin: RNA processing > pre-mRNA splicing > U6-associated LSm accessory ribonucleoprotein complex > component LSm8
Identifier: 16.2.3.8
Parent bin: RNA processing > pre-mRNA splicing > U6-associated LSm accessory ribonucleoprotein complex
